Organism: Neptunomonas qingdaonensis. Proteins placed by automatic annotation (unreviewed entries).

Sub-pathway: (S)-ureidoglycolate from allantoate (aminidohydrolase route)
Step 1 of 1: allantoicase (EC 3.5.3.4). Genes: alc (SAMN05216175_103198, A0A1I2P5R2)
  allantoate + H2O = (S)-ureidoglycolate + urea [RHEA:11016]

Not placed at a step:
Member: ureidoglycolate lyase (EC 4.3.2.3). Genes: allA (SAMN05216175_103197, A0A1I2P5N3)
  (S)-ureidoglycolate = urea + glyoxylate [RHEA:11304]

Pathway: (S)-allantoin degradation (nitrogen metabolism) in Neptunomonas qingdaonensis.
